Pathway: Cysteine and methionine metabolism - Pterocles gutturalis (yellow-throated sandgrouse)
KEGG pathway pguu00270
Organism: Pterocles gutturalis (yellow-throated sandgrouse) (Eukaryotes > Animals > Birds > other Neoaves)
Derived from the reference map by orthology, which does not show that the pathway is active here.
Class: Metabolism > Amino acid metabolism

Cysteine and methionine are sulfur-containing amino acids. Cysteine is synthesized from serine through different pathways in different organism groups. In bacteria and plants, cysteine is converted from serine (via acetylserine) by transfer of hydrogen sulfide. In animals, methionine-derived homocysteine is used as sulfur source and its condensation product with serine (cystathionine) is converted to cysteine. Cysteine is metabolized to pyruvate in multiple routes. Methionine is an essential amino acid, which animals cannot synthesize. In bacteria and plants, methionine is synthesized from aspartate. S-Adenosylmethionine (SAM), synthesized from methionine and ATP, is a methyl group donor in many important transfer reactions including DNA methylation for regulation of gene expression. SAM may also be used to regenerate methionine in the methionine salvage pathway.

Cysteine biosynthesis, homocysteine + serine => cysteine (module M00338, complete in this genome):
Step 1: L-Serine + L-Homocysteine => L-Cystathionine. L-Serine + L-Homocysteine <=> L-Cystathionine + H2O (R01290, EC 4.2.1.22). Catalysed by cystathionine beta-synthase: 104465290, 104465291.
Step 2: L-Cystathionine <=> L-Cysteine. L-Cystathionine + H2O <=> L-Cysteine + Ammonia + 2-Oxobutanoate (R01001, EC 4.4.1.1). Catalysed by cystathionine gamma-lyase: CTH (104460827).

Methionine salvage pathway (module M00034, partly present):
Step 1: L-Methionine => S-Adenosyl-L-methionine. Orthophosphate + Diphosphate + S-Adenosyl-L-methionine <=> ATP + L-Methionine + H2O (R00177, EC 2.5.1.6). Catalysed by S-adenosylmethionine synthetase: MAT2B (104459238), 104470859.
Step 2: S-Adenosyl-L-methionine => S-Adenosylmethioninamine. S-Adenosyl-L-methionine + H+ <=> S-Adenosylmethioninamine + CO2 (R00178, EC 4.1.1.50). Catalysed by S-adenosylmethionine decarboxylase: AMD1 (104469263).
Step 3: S-Adenosylmethioninamine => 5'-Methylthioadenosine. S-Adenosylmethioninamine + Putrescine <=> 5'-Methylthioadenosine + Spermidine (R01920, EC 2.5.1.16). Catalysed by spermidine synthase: SRM (104459576).
Step 4: 5'-Methylthioadenosine => 5-Methylthio-D-ribose. Reaction R01401. No gene is listed for this step.
Step 5: 5-Methylthio-D-ribose => S-Methyl-5-thio-D-ribose 1-phosphate. Reaction R04143. No gene is listed for this step.
* Alternative to steps 4-5: 5'-Methylthioadenosine => S-Methyl-5-thio-D-ribose 1-phosphate. 5'-Methylthioadenosine + Orthophosphate <=> Adenine + S-Methyl-5-thio-D-ribose 1-phosphate (R01402, EC 2.4.2.28). Catalysed by 5'-methylthioadenosine phosphorylase: MTAP (104465640); purine-nucleoside/S-methyl-5'-thioadenosine phosphorylase / adenosine deaminase: LACC1 (104465437).
Step 6: S-Methyl-5-thio-D-ribose 1-phosphate => S-Methyl-5-thio-D-ribulose 1-phosphate. Reaction R04420. No gene is listed for this step.
Step 7: S-Methyl-5-thio-D-ribulose 1-phosphate => 2,3-Diketo-5-methylthiopentyl-1-phosphate. S-Methyl-5-thio-D-ribulose 1-phosphate <=> 2,3-Diketo-5-methylthiopentyl-1-phosphate + H2O (R07392, EC 4.2.1.109). Catalysed by methylthioribulose-1-phosphate dehydratase: APIP (104467894).
Step 8: 2,3-Diketo-5-methylthiopentyl-1-phosphate => 2-Hydroxy-3-keto-5-methylthiopentenyl-1-phosphate. Reaction R07393. No gene is listed for this step.
Step 9: 2-Hydroxy-3-keto-5-methylthiopentenyl-1-phosphate => 1,2-Dihydroxy-5-(methylthio)pent-1-en-3-one. Reaction R07394. No gene is listed for this step.
* Alternative to steps 8-9: 2,3-Diketo-5-methylthiopentyl-1-phosphate => 1,2-Dihydroxy-5-(methylthio)pent-1-en-3-one. 2,3-Diketo-5-methylthiopentyl-1-phosphate + H2O <=> 1,2-Dihydroxy-5-(methylthio)pent-1-en-3-one + Orthophosphate (R07395, EC 3.1.3.77). Catalysed by enolase-phosphatase E1: ENOPH1 (104463773).
Step 10: 1,2-Dihydroxy-5-(methylthio)pent-1-en-3-one => 4-Methylthio-2-oxobutanoic acid. 1,2-Dihydroxy-5-(methylthio)pent-1-en-3-one + Oxygen <=> 4-Methylthio-2-oxobutanoic acid + Formate (R07364, EC 1.13.11.54). Catalysed by 1,2-dihydroxy-3-keto-5-methylthiopentene dioxygenase: ADI1 (104460228).
Step 11: 4-Methylthio-2-oxobutanoic acid => L-Methionine. 4-Methylthio-2-oxobutanoic acid + L-Glutamate <=> L-Methionine + 2-Oxoglutarate (R07396, EC 2.6.1.5). Catalysed by tyrosine aminotransferase: TAT (104470633).

Further reactions:
* L-Cystathionine => L-Homocysteine. L-Cystathionine + H2O <=> L-Homocysteine + Ammonia + Pyruvate (R01286, EC 4.4.1.13). Catalysed by kynurenine---oxoglutarate transaminase / cysteine-S-conjugate beta-lyase / glutamine---phenylpyruvate transaminase: KYAT3 (104458712), KYAT1 (104458753).
* L-Homocysteine => L-Methionine. 5-Methyltetrahydrofolate + L-Homocysteine <=> Tetrahydrofolate + L-Methionine (R00946, EC 2.1.1.13). Catalysed by 5-methyltetrahydrofolate--homocysteine methyltransferase: MTR (104470179).
* S-Adenosyl-L-homocysteine => L-Homocysteine. S-Adenosyl-L-homocysteine + H2O <=> Adenosine + L-Homocysteine (R00192, EC 3.13.2.1). Catalysed by adenosylhomocysteinase: AHCY (104463146), AHCYL1 (104463908).
* 4-Methylthio-2-oxobutanoic acid => L-Methionine. L-Methionine + H2O + Oxygen <=> 4-Methylthio-2-oxobutanoic acid + Ammonia + Hydrogen peroxide (R00648, EC 1.4.3.2). Catalysed by L-amino-acid oxidase: IL4I1 (104463619), 104464838.
* S-Adenosylmethioninamine => 5'-Methylthioadenosine. S-Adenosylmethioninamine + Spermidine <=> 5'-Methylthioadenosine + Spermine (R02869, EC 2.5.1.22). Catalysed by spermine synthase: SMS (104458776).
* 1,2-Dihydroxy-5-(methylthio)pent-1-en-3-one => 3-(Methylthio)propanoate. 1,2-Dihydroxy-5-(methylthio)pent-1-en-3-one + Oxygen <=> 3-(Methylthio)propanoate + Formate + CO (R07363, EC 1.13.11.53). Catalysed by 1,2-dihydroxy-3-keto-5-methylthiopentene dioxygenase: ADI1.
* L-Homocysteine => L-Methionine. Betaine + L-Homocysteine <=> N,N-Dimethylglycine + L-Methionine (R02821, EC 2.1.1.5). Catalysed by betaine-homocysteine S-methyltransferase: 104458762.
* 2-Oxobutanoate <=> (S)-2-Aminobutanoate. (S)-2-Aminobutanoate + 2-Oxoglutarate <=> 2-Oxobutanoate + L-Glutamate (R10991, EC 2.6.1.42). Catalysed by branched-chain amino acid aminotransferase: BCAT1 (104457599).
* (S)-2-Aminobutanoate => gamma-L-Glutamyl-L-2-aminobutyrate. ATP + L-Glutamate + (S)-2-Aminobutanoate <=> ADP + Orthophosphate + gamma-L-Glutamyl-L-2-aminobutyrate (R10993, EC 6.3.2.2). Catalysed by glutamate---cysteine ligase catalytic subunit: GCLC (104459057); glutamate---cysteine ligase regulatory subunit: GCLM (104457540).
* 2-Oxobutanoate <=> (S)-2-Aminobutanoate. L-Alanine + 2-Oxobutanoate <=> Pyruvate + (S)-2-Aminobutanoate (R10992, EC 2.6.1.44). Catalysed by alanine-glyoxylate transaminase / (R)-3-amino-2-methylpropionate-pyruvate transaminase: AGXT2 (104457847).
* L-Cysteine <=> Pyruvate. L-Cysteine + H2O <=> Hydrogen sulfide + Pyruvate + Ammonia (R00782, EC 4.4.1.1, 4.4.1.13). Catalysed by kynurenine---oxoglutarate transaminase / cysteine-S-conjugate beta-lyase / glutamine---phenylpyruvate transaminase: KYAT3, KYAT1; cystathionine gamma-lyase: CTH.
* L-Cysteine => 3-Sulfino-L-alanine. L-Cysteine + Oxygen <=> 3-Sulfino-L-alanine (R00893, EC 1.13.11.20). Catalysed by cysteine dioxygenase: CDO1 (104460146).
* 3-Sulfino-L-alanine => 3-Sulfinylpyruvate. 3-Sulfino-L-alanine + 2-Oxoglutarate <=> 3-Sulfinylpyruvate + L-Glutamate (R02619, EC 2.6.1.1). Catalysed by aspartate aminotransferase, cytoplasmic: GOT1 (104468564); aspartate aminotransferase, mitochondrial: GOT2 (104458843).
* L-Cysteine <=> Mercaptopyruvate. L-Cysteine + 2-Oxoglutarate <=> Mercaptopyruvate + L-Glutamate (R00895, EC 2.6.1.3). Catalysed by cysteine transaminase: CISD1 (104460604).
* Mercaptopyruvate => 3-Mercaptolactate. 3-Mercaptolactate + NAD+ <=> Mercaptopyruvate + NADH + H+ (R03104, EC 1.1.1.27). Catalysed by L-lactate dehydrogenase: LDHB (104459738), 104470486.
* Mercaptopyruvate => Pyruvate. Mercaptopyruvate + Thioredoxin <=> Hydrogen sulfide + Pyruvate + Thioredoxin disulfide (R03105, EC 2.8.1.2). Catalysed by thiosulfate/3-mercaptopyruvate sulfurtransferase: 104463190, MPST (104465980).
* L-Cysteine <=> Mercaptopyruvate. L-Cysteine + 2-Oxoglutarate <=> Mercaptopyruvate + Glutamate (R00896, EC 2.6.1.1). Catalysed by aspartate aminotransferase, cytoplasmic: GOT1; aspartate aminotransferase, mitochondrial: GOT2.
* L-Cysteate <=> 3-Sulfopyruvate. L-Cysteate + 2-Oxoglutarate <=> 3-Sulfopyruvate + L-Glutamate (R02433, EC 2.6.1.1). Catalysed by aspartate aminotransferase, cytoplasmic: GOT1; aspartate aminotransferase, mitochondrial: GOT2.
* L-Cystine => Thiocysteine. L-Cystine + H2O <=> Pyruvate + Ammonia + Thiocysteine (R02408, EC 4.4.1.1, 4.4.1.13). Catalysed by kynurenine---oxoglutarate transaminase / cysteine-S-conjugate beta-lyase / glutamine---phenylpyruvate transaminase: KYAT3, KYAT1; cystathionine gamma-lyase: CTH.
* O-Phospho-L-serine <=> 3-Phosphonooxypyruvate. O-Phospho-L-serine + 2-Oxoglutarate <=> 3-Phosphonooxypyruvate + L-Glutamate (R04173, EC 2.6.1.52). Catalysed by phosphoserine aminotransferase: PSAT1 (104459589).
* (2R)-3-Sulfolactate <=> 3-Sulfopyruvate. (2R)-3-Sulfolactate + NAD+ <=> 3-Sulfopyruvate + NADH + H+ (R07136, EC 1.1.1.37). Catalysed by malate dehydrogenase: MDH1 (104458997); malate dehydrogenase: MDH2 (104466107).

Modules complete in this genome:
* Cysteine biosynthesis, homocysteine + serine => cysteine (M00338)
